MapMan bin: Protein homeostasis > ubiquitin-proteasome system > ubiquitin-fold protein conjugation > CULLIN-based E3 ubiquitin ligase activities > CUL3-based E3 ubiquitin ligase complexes > BTB/POZ substrate adaptor component activities > substrate adaptor *(BPH1)
Species: Solanum tuberosum
Database: MapMan bin assignment (Mercator4 v7, UniTato)
Identifier: 19.2.2.12.4.2.5
Parent bin: Protein homeostasis > ubiquitin-proteasome system > ubiquitin-fold protein conjugation > CULLIN-based E3 ubiquitin ligase activities > CUL3-based E3 ubiquitin ligase complexes > BTB/POZ substrate adaptor component activities

Genes assigned to this bin (1):
- Soltu.DM.11G015380
